AGORA2 Cardiobacterium hominis 612 ETAR 1001 5485 127101: Vitamin B2 metabolism
Organism: Cardiobacterium hominis 612 ETAR 1001 5485 127101
11 reactions and 8 genes.

- D-ribulose 5-phosphate(2-) → 3,4-dihydroxy-2-butanone 4-phosphate + Formate + H+ in the cytosol. 3,4-Dihydroxy-2-butanone-4-phosphate synthase (EC 4.1.99.12), encoded by ADB55_RS09030 and ADB55_RS09030. MetaNetX MNXR26412.
- 4-(1-D-Ribitylamino)-5-aminouracil + 3,4-dihydroxy-2-butanone 4-phosphate → 6,7-Dimethyl-8-(1-D-ribityl)lumazine + 2 H2O + phosphate in the cytosol. riboflavin synthase (EC 2.5.1.9), encoded by ADB55_RS09025. MetaNetX MNXR82301.
- 2 6,7-Dimethyl-8-(1-D-ribityl)lumazine → 4-(1-D-Ribitylamino)-5-aminouracil + Riboflavin in the cytosol. riboflavin synthase (EC 2.5.1.9), encoded by ADB55_RS09035. MetaNetX MNXR84099.
- ATP + Riboflavin → ADP + FMN + H+ in the cytosol. Riboflavin Kinase (EC 2.7.1.26), encoded by ADB55_RS08445 and ADB55_RS08445. KEGG R00549; MetaNetX MNXR103429.
- ATP + FMN + H+ → FAD + Diphosphate in the cytosol. FMN Adenylyltransferase (EC 2.7.7.2), encoded by ADB55_RS08445 and ADB55_RS08445. Rhea 17240; KEGG R00161; MetaNetX MNXR95501.
- 4 Fe2+ + 4 H+ + O2 → 4 Fe3+ + 2 H2O in the cytosol. Ferroxidase (EC 1.16.3.1), encoded by ADB55_RS11915. MetaNetX MNXR2250.
- GTP + 3 H2O → 2,5-Diamino-6-hydroxy-4-(5-phosphoribosylamino)-pyrimidine + Formate + 2 H+ + Diphosphate in the cytosol. GTP cyclohydrolase II (EC 3.5.4.25), encoded by ADB55_RS09030. MetaNetX MNXR2835.
- 2,5-Diamino-6-hydroxy-4-(5-phosphoribosylamino)-pyrimidine + H2O + H+ → 5-Amino-6-(5-phosphoribosylamino)uracil + Ammonium in the cytosol. diaminohydroxyphosphoribosylaminopyrimidine deaminase (EC 3.5.4.26), encoded by ADB55_RS09040 and ADB55_RS09040. MetaNetX MNXR82287.
- 5-Amino-6-(5-phosphoribosylamino)uracil + H+ + NADPH → 5-Amino-6-(5-phosphoribitylamino)uracil + NADP+ in the cytosol. 5-amino-6-(5-phosphoribosylamino)uracil reductase (EC 1.1.1.193), encoded by ADB55_RS09040. MetaNetX MNXR745.
- 5-Amino-6-(5-phosphoribitylamino)uracil + H2O → 4-(1-D-Ribitylamino)-5-aminouracil + phosphate in the cytosol. pyrimidine phosphatase (EC 3.1.3.-), no gene assigned. MetaNetX MNXR4352.
- ATP + GTP → AMP + Guanosine 3-diphosphate 5-triphosphate + H+ in the cytosol. GTP diphosphokinase (EC 2.7.6.5), encoded by ADB55_RS05610 or ADB55_RS01085. MetaNetX MNXR69192.